Organism: Corynebacterium riegelii. Proteins placed by automatic annotation (unreviewed entries).

Other members. Genes: AK829_03540 (A0A0K1RAF4), pafA (AK829_03545, A0A0K1REH1)

Pathway: proteasomal Pup-dependent pathway (protein degradation) in Corynebacterium riegelii.
